Nucleotide excision repair - Subtercola sp. PAMC28395
KEGG pathway subt03420
Organism: Subtercola sp. PAMC28395 (Prokaryotes > Bacteria > Actinomycetota > Subtercola)
Genes are placed on KEGG's reference pathway by orthology. The organism may not use every step.
Class: Genetic Information Processing > Replication and repair

## Genes
  KPL76_00405: excinuclease ABC subunit UvrA [K03701]
  uvrA (KPL76_11190): excinuclease ABC subunit UvrA [K03701]
  uvrB (KPL76_11195): excinuclease ABC subunit UvrB [K03702]
  uvrC (KPL76_11185): excinuclease ABC subunit UvrC [K03703]
  KPL76_00615: UvrD-helicase domain-containing protein [K03657; EC 5.6.2.4]
  KPL76_13425: ATP-dependent helicase [K03657; EC 5.6.2.4]
  KPL76_13440: ATP-dependent helicase [K03657; EC 5.6.2.4]
  polA (KPL76_11330): DNA polymerase I [K02335; EC 2.7.7.7]
  ligA (KPL76_08685): NAD-dependent DNA ligase LigA [K01972; EC 6.5.1.2]
  KPL76_00175: DEAD/DEAH box helicase [K10843; EC 5.6.2.4]
